Molybdopterin biosynthesis in Lysobacter enzymogenes

Class: Cofactor biosynthesis. Proteins placed by automatic annotation (unreviewed entries).

Member: molybdopterin synthase (EC 2.8.1.12). Genes: moaE (GLE_1672, A0A0S2DEN4)
  2 [molybdopterin-synthase sulfur-carrier protein]-C-terminal-Gly-aminoethanethioate + cyclic pyranopterin phosphate + H2O = molybdopterin + 2 [molybdopterin-synthase sulfur-carrier protein]-C-terminal Gly-Gly + 2 H(+) [RHEA:26333]
Member: molybdopterin molybdotransferase (EC 2.10.1.1). Genes: GLE_2903 (A0A0S2DHY0)
  adenylyl-molybdopterin + molybdate = Mo-molybdopterin + AMP + H(+) [RHEA:35047]
Member: GTP 3',8-cyclase (EC 4.1.99.22). Genes: moaA (GLE_1668, A0A0S2DES8)
  GTP + AH2 + S-adenosyl-L-methionine = (8S)-3',8-cyclo-7,8-dihydroguanosine 5'-triphosphate + 5'-deoxyadenosine + L-methionine + A + H(+) [RHEA:49576]
Member: cyclic pyranopterin monophosphate synthase (EC 4.6.1.17). Genes: moaC (GLE_1670, A0A0S2DEV3)
  (8S)-3',8-cyclo-7,8-dihydroguanosine 5'-triphosphate = cyclic pyranopterin phosphate + diphosphate [RHEA:49580]
Other members. Genes: moaB (GLE_3820, A0A0S2DKI6)
